Organism: Cenchrus purpureus
Source: MapMan bin assignment (PLAZA 5.0)

Factor (1):
GWHGAORA054331

MapMan bin: Cellular respiration > oxidative phosphorylation > NADH dehydrogenase complex > assembly
Identifier: 2.4.1.5
Parent bin: Cellular respiration > oxidative phosphorylation > NADH dehydrogenase complex
Child terms with annotated genes: Cellular respiration > oxidative phosphorylation > NADH dehydrogenase complex > assembly > assembly factor (CIAF1) (1)
